Ubiquinone biosynthesis in Mesorhizobium tianshanense

Class: Cofactor biosynthesis. Proteins placed by automatic annotation (unreviewed entries).

Member: 4-hydroxybenzoate polyprenyltransferase (EC 2.5.1.39). Genes: ubiA (IQ26_01794, A0A562P530)
  all-trans-octaprenyl diphosphate + 4-hydroxybenzoate = 4-hydroxy-3-(all-trans-octaprenyl)benzoate + diphosphate [RHEA:27782]
Member: 2-methoxy-6-polyprenyl-1,4-benzoquinol methylase (EC 2.1.1.201); demethylmenaquinone methyltransferase (EC 2.1.1.163). Genes: ubiE (IQ26_04646, A0A562NG23)
  a 2-methoxy-6-(all-trans-polyprenyl)benzene-1,4-diol + S-adenosyl-L-methionine = a 5-methoxy-2-methyl-3-(all-trans-polyprenyl)benzene-1,4-diol + S-adenosyl-L-homocysteine + H(+) [RHEA:28286]
  a 2-demethylmenaquinol + S-adenosyl-L-methionine = a menaquinol + S-adenosyl-L-homocysteine + H(+) [RHEA:42640]
Member: 3-demethylubiquinol 3-O-methyltransferase (EC 2.1.1.64); 2-polyprenyl-6-hydroxyphenol methylase (EC 2.1.1.222). Genes: ubiG (IQ26_03971, A0A562NMR3)
  a 3-demethylubiquinol + S-adenosyl-L-methionine = a ubiquinol + S-adenosyl-L-homocysteine + H(+) [RHEA:44380]
  a 3-(all-trans-polyprenyl)benzene-1,2-diol + S-adenosyl-L-methionine = a 2-methoxy-6-(all-trans-polyprenyl)phenol + S-adenosyl-L-homocysteine + H(+) [RHEA:31411]
Other members. Genes: IQ26_05686 (A0A562N4H5), IQ26_04647 (A0A562NGC7), IQ26_03100 (A0A562NWQ9), IQ26_01959 (A0A562P4D1)
